Organism: Paraburkholderia antibiotica. Proteins placed by automatic annotation (unreviewed entries).

Sub-pathway: dimethylallyl diphosphate from (2E)-4-hydroxy-3-methylbutenyl diphosphate
Step 1 of 1: 4-hydroxy-3-methylbut-2-enyl diphosphate reductase (EC 1.17.7.4). Genes: ispH (HHL14_00350, A0A7X9X0Y9), ispH (HHL14_11240, A0A7X9ZWP9)
  dimethylallyl diphosphate + 2 oxidized [2Fe-2S]-[ferredoxin] + H2O = (2E)-4-hydroxy-3-methylbut-2-enyl diphosphate + 2 reduced [2Fe-2S]-[ferredoxin] + 2 H(+) [RHEA:24825]
  isopentenyl diphosphate + 2 oxidized [2Fe-2S]-[ferredoxin] + H2O = (2E)-4-hydroxy-3-methylbut-2-enyl diphosphate + 2 reduced [2Fe-2S]-[ferredoxin] + 2 H(+) [RHEA:24488]

Pathway: dimethylallyl diphosphate biosynthesis (isoprenoid biosynthesis) in Paraburkholderia antibiotica.
